Pathway: One carbon pool by folate - Geobacillus thermodenitrificans
KEGG pathway gtn00670
Organism: Geobacillus thermodenitrificans (Prokaryotes > Bacteria > Bacilli > Geobacillus)
The steps and any description are KEGG's general ones. This genome's genes are matched to them by orthology.
Class: Metabolism > Metabolism of cofactors and vitamins

C1-unit interconversion, prokaryotes (module M00140, partly present)
1. Tetrahydrofolate <=> 5,10-Methylenetetrahydrofolate. 5,10-Methylenetetrahydrofolate + Glycine + H2O <=> Tetrahydrofolate + L-Serine (R00945, EC 2.1.2.1). Catalysed by glycine hydroxymethyltransferase: GTNG_3314.
2. 5,10-Methylenetetrahydrofolate <=> 5,10-Methenyltetrahydrofolate. 5,10-Methylenetetrahydrofolate + NADP+ <=> 5,10-Methenyltetrahydrofolate + NADPH (R01220, EC 1.5.1.5). Catalysed by methylenetetrahydrofolate dehydrogenase (NADP+) / methenyltetrahydrofolate cyclohydrolase: GTNG_2327.
3. 5,10-Methenyltetrahydrofolate <=> 10-Formyltetrahydrofolate. 5,10-Methenyltetrahydrofolate + H2O <=> 10-Formyltetrahydrofolate + H+ (R01655, EC 3.5.4.9). Catalysed by methylenetetrahydrofolate dehydrogenase (NADP+) / methenyltetrahydrofolate cyclohydrolase: GTNG_2327.
4. 10-Formyltetrahydrofolate <=> Tetrahydrofolate. Reaction R00943. No gene is listed for this step.

Further reactions
  5-Methyltetrahydrofolate <=> Tetrahydrofolate. 5-Methyltetrahydrofolate + L-Homocysteine <=> Tetrahydrofolate + L-Methionine (R00946, EC 2.1.1.13). Catalysed by 5-methyltetrahydrofolate--homocysteine methyltransferase: metH (GTNG_0621); methionine synthase / methylenetetrahydrofolate reductase (NADH): GTNG_0622.
  Tetrahydrofolate <=> 5,10-Methylenetetrahydrofolate. [Protein]-S8-aminomethyldihydrolipoyllysine + Tetrahydrofolate <=> Dihydrolipoylprotein + 5,10-Methylenetetrahydrofolate + Ammonia (R04125, EC 2.1.2.10). Catalysed by glycine cleavage system T protein (aminomethyltransferase): GTNG_2364.
  5,10-Methylenetetrahydrofolate <=> Dihydrofolate. dUMP + 5,10-Methylenetetrahydrofolate <=> Dihydrofolate + dTMP (R02101, EC 2.1.1.45). Catalysed by thymidylate synthase: GTNG_1671.
  Dihydrofolate <=> Tetrahydrofolate. Tetrahydrofolate + NAD+ <=> Dihydrofolate + NADH + H+ (R00936, EC 1.5.1.3). Catalysed by dihydrofolate reductase: GTNG_1670.
  Dihydrofolate <=> Tetrahydrofolate. Tetrahydrofolate + NADP+ <=> Dihydrofolate + NADPH + H+ (R00939, EC 1.5.1.3). Catalysed by dihydrofolate reductase: GTNG_1670.
  5,10-Methylenetetrahydrofolate => 5-Methyltetrahydrofolate. 5-Methyltetrahydrofolate + NAD+ <=> 5,10-Methylenetetrahydrofolate + NADH + H+ (R07168, EC 1.5.1.54). Catalysed by methionine synthase / methylenetetrahydrofolate reductase (NADH): GTNG_0622.
  5,10-Methenyltetrahydrofolate => Folinic acid. Folinic acid <=> 5,10-Methenyltetrahydrofolate + H2O (R02300, EC 2.1.2.10). Catalysed by glycine cleavage system T protein (aminomethyltransferase): GTNG_2364.
  Folinic acid => 5,10-Methenyltetrahydrofolate. ATP + Folinic acid + H+ <=> ADP + Orthophosphate + 5,10-Methenyltetrahydrofolate (R02301, EC 6.3.3.2). Catalysed by 5-formyltetrahydrofolate cyclo-ligase: GTNG_2389.
  5,10-Methenyltetrahydrofolate => Tetrahydrofolate. 5'-Phosphoribosylglycinamide + 5,10-Methenyltetrahydrofolate + H2O <=> 5'-Phosphoribosyl-N-formylglycinamide + Tetrahydrofolate (R04326, EC 2.1.2.2). Catalysed by phosphoribosylglycinamide formyltransferase 1: purN (GTNG_0246).
  10-Formyltetrahydrofolate => Tetrahydrofolate. 10-Formyltetrahydrofolate + H2O <=> Formate + Tetrahydrofolate (R00944, EC 3.5.1.10). Catalysed by formyltetrahydrofolate deformylase: GTNG_1633.
  10-Formyltetrahydrofolate => Tetrahydrofolate. L-Methionyl-tRNA + 10-Formyltetrahydrofolate <=> Tetrahydrofolate + N-Formylmethionyl-tRNA (R03940, EC 2.1.2.9). Catalysed by methionyl-tRNA formyltransferase: GTNG_1025.
  10-Formyltetrahydrofolate <=> Tetrahydrofolate. 10-Formyltetrahydrofolate + 5'-Phosphoribosylglycinamide <=> Tetrahydrofolate + 5'-Phosphoribosyl-N-formylglycinamide (R04325, EC 2.1.2.2). Catalysed by phosphoribosylglycinamide formyltransferase 1: purN.
  10-Formyltetrahydrofolate <=> Tetrahydrofolate. 10-Formyltetrahydrofolate + 1-(5'-Phosphoribosyl)-5-amino-4-imidazolecarboxamide <=> Tetrahydrofolate + 1-(5'-Phosphoribosyl)-5-formamido-4-imidazolecarboxamide (R04560, EC 2.1.2.3). Catalysed by phosphoribosylaminoimidazolecarboxamide formyltransferase / IMP cyclohydrolase: purH (GTNG_0247).
  Folate => Tetrahydrofolate. Tetrahydrofolate + 2 NAD+ <=> Folate + 2 NADH + 2 H+ (R00937, EC 1.5.1.3). Catalysed by dihydrofolate reductase: GTNG_1670.
  Folate => Tetrahydrofolate. Tetrahydrofolate + 2 NADP+ <=> Folate + 2 NADPH + 2 H+ (R00940, EC 1.5.1.3). Catalysed by dihydrofolate reductase: GTNG_1670.
  Folate <=> Dihydrofolate. Dihydrofolate + NAD+ <=> Folate + NADH + H+ (R02235, EC 1.5.1.3). Catalysed by dihydrofolate reductase: GTNG_1670.
  Folate <=> Dihydrofolate. Dihydrofolate + NADP+ <=> Folate + NADPH + H+ (R02236, EC 1.5.1.3). Catalysed by dihydrofolate reductase: GTNG_1670.

Modules complete in this genome
  Tetrahydrofolate biosynthesis, GTP => THF (M00126)
  Glycine cleavage system (M00621)
